Pathway: Biotin metabolism - Stomoxys calcitrans (stable fly)
KEGG pathway scac00780
Organism: Stomoxys calcitrans (stable fly) (Eukaryotes > Animals > Insects > Diptera)
Derived from the reference map by orthology, which does not show that the pathway is active here.
Only part of this genome's gene assignments is listed here.
Class: Metabolism > Metabolism of cofactors and vitamins

Reactions
Malonyl-[acp] methyl ester => 3-Ketoglutaryl-[acp] methyl ester. Malonyl-[acp] methyl ester + Malonyl-[acyl-carrier protein] <=> 3-Ketoglutaryl-[acp] methyl ester + CO2 + Acyl-carrier protein (R10115, EC 2.3.1.179). Catalysed by 3-oxoacyl-[acyl-carrier-protein] synthase II: 106090857.
Glutaryl-[acp] methyl ester => 3-Ketopimeloyl-[acp] methyl ester. Glutaryl-[acp] methyl ester + Malonyl-[acyl-carrier protein] <=> 3-Ketopimeloyl-[acp] methyl ester + CO2 + Acyl-carrier protein (R10119, EC 2.3.1.179). Catalysed by 3-oxoacyl-[acyl-carrier-protein] synthase II: 106090857.
Biotin => Biotinyl-5'-AMP. ATP + Biotin <=> Diphosphate + Biotinyl-5'-AMP (R01074, EC 6.3.4.10, 6.3.4.11, 6.3.4.15, 6.3.4.9). Catalysed by biotin---protein ligase: Hcs (106086242).
Biotinyl-5'-AMP => Holo-[carboxylase]. Biotinyl-5'-AMP + Apo-[carboxylase] <=> AMP + Holo-[carboxylase] (R05145, EC 6.3.4.10, 6.3.4.11, 6.3.4.15, 6.3.4.9). Catalysed by biotin---protein ligase: Hcs.
